Ubiquinone and other terpenoid-quinone biosynthesis - Cavenderia fasciculata (cellular slime mold)
KEGG pathway dfa00130
Organism: Cavenderia fasciculata (cellular slime mold) (Eukaryotes > Protists > Amoebozoa > Dictyostelia)
The steps and any description are KEGG's general ones. This genome's genes are matched to them by orthology.
Class: Metabolism > Metabolism of cofactors and vitamins

Ubiquinone biosynthesis, eukaryotes, 4-hydroxybenzoate + polyprenyl-PP => ubiquinone (module M00128, complete in this genome):
1) 4-Hydroxybenzoate + all-trans-Polyprenyl diphosphate => 4-Hydroxy-3-polyprenylbenzoate. all-trans-Polyprenyl diphosphate + 4-Hydroxybenzoate <=> 4-Hydroxy-3-polyprenylbenzoate + Diphosphate (R05000, EC 2.5.1.39). Catalysed by 4-hydroxybenzoate polyprenyltransferase: coq2 (DFA_08307).
2) 4-Hydroxy-3-polyprenylbenzoate => 3,4-Dihydroxy-5-polyprenylbenzoate. 4-Hydroxy-3-polyprenylbenzoate + 2 Reduced [2Fe-2S] ferredoxin + Oxygen + 2 H+ <=> 3,4-Dihydroxy-5-polyprenylbenzoate + 2 Oxidized [2Fe-2S] ferredoxin + H2O (R08770, EC 1.14.15.45). Catalysed by 4-hydroxy-3-polyprenylbenzoate 5-hydroxylase / 2-methoxy-6-polyprenylphenol 4-hydroxylase: coq6 (DFA_12089).
3) 3,4-Dihydroxy-5-polyprenylbenzoate => 3-Methoxy-4-hydroxy-5-polyprenylbenzoate. 3,4-Dihydroxy-5-polyprenylbenzoate + S-Adenosyl-L-methionine <=> 3-Methoxy-4-hydroxy-5-polyprenylbenzoate + S-Adenosyl-L-homocysteine (R08771, EC 2.1.1.114). Catalysed by polyprenyldihydroxybenzoate methyltransferase / 3-demethylubiquinol 3-O-methyltransferase: coq3 (DFA_01836).
4) 3-Methoxy-4-hydroxy-5-polyprenylbenzoate => 2-Polyprenyl-6-methoxyphenol. 3-Methoxy-4-hydroxy-5-polyprenylbenzoate <=> 2-Polyprenyl-6-methoxyphenol + CO2 (R08772, EC 4.1.1.130). Catalysed by 4-hydroxy-3-methoxy-5-polyprenylbenzoate decarboxylase: coq4 (DFA_00701).
5) 2-Polyprenyl-6-methoxyphenol => 2-Methoxy-6-all-trans-polyprenyl-1,4-benzoquinol. 2-Polyprenyl-6-methoxyphenol + 2 Reduced [2Fe-2S] ferredoxin + Oxygen + 2 H+ <=> 2-Methoxy-6-all-trans-polyprenyl-1,4-benzoquinol + 2 Oxidized [2Fe-2S] ferredoxin + H2O (R13426, EC 1.14.15.46). Catalysed by 4-hydroxy-3-polyprenylbenzoate 5-hydroxylase / 2-methoxy-6-polyprenylphenol 4-hydroxylase: coq6.
6) 2-Methoxy-6-all-trans-polyprenyl-1,4-benzoquinol => 5-Methoxy-2-methyl-3-(all-trans-polyprenyl)benzene-1,4-diol. S-Adenosyl-L-methionine + 2-Methoxy-6-all-trans-polyprenyl-1,4-benzoquinol <=> S-Adenosyl-L-homocysteine + 5-Methoxy-2-methyl-3-(all-trans-polyprenyl)benzene-1,4-diol (R09737, EC 2.1.1.201). Catalysed by 2-methoxy-6-polyprenyl-1,4-benzoquinol methylase: coq5 (DFA_04125).
7) 5-Methoxy-2-methyl-3-(all-trans-polyprenyl)benzene-1,4-diol <=> 2-Polyprenyl-3-methyl-6-methoxy-1,4-benzoquinone. Reaction R13456. No gene is listed for this step.
8) 2-Polyprenyl-3-methyl-6-methoxy-1,4-benzoquinone => 2-Polyprenyl-3-methyl-5-hydroxy-6-methoxy-1,4-benzoquinone. 2-Polyprenyl-3-methyl-6-methoxy-1,4-benzoquinone + NADH + Oxygen <=> 2-Polyprenyl-3-methyl-5-hydroxy-6-methoxy-1,4-benzoquinone + NAD+ + H2O (R13408, EC 1.14.13.253). Catalysed by 3-demethoxyubiquinone 3-hydroxylase (NADH): coq7 (DFA_03563).
9) 2-Polyprenyl-3-methyl-5-hydroxy-6-methoxy-1,4-benzoquinone <=> Ubiquinone. 2-Polyprenyl-3-methyl-5-hydroxy-6-methoxy-1,4-benzoquinone + S-Adenosyl-L-methionine <=> Ubiquinone + S-Adenosyl-L-homocysteine (R08781, EC 2.1.1.64). Catalysed by polyprenyldihydroxybenzoate methyltransferase / 3-demethylubiquinol 3-O-methyltransferase: coq3.

Further reactions:
* 5-Methoxy-2-methyl-3-(all-trans-polyprenyl)benzene-1,4-diol => 3-Demethylubiquinol. 5-Methoxy-2-methyl-3-(all-trans-polyprenyl)benzene-1,4-diol + Reduced acceptor + Oxygen <=> 3-Demethylubiquinol + Acceptor + H2O (R12067, EC 1.14.99.60). Catalysed by 3-demethoxyubiquinol 3-hydroxylase: coq7.
* Links 2-Polyprenyl-3-methyl-6-methoxy-1,4-benzoquinone and 2-Polyprenyl-3-methyl-5-hydroxy-6-methoxy-1,4-benzoquinone. 2-Polyprenyl-3-methyl-6-methoxy-1,4-benzoquinone + Reduced acceptor + Oxygen <=> 2-Polyprenyl-3-methyl-5-hydroxy-6-methoxy-1,4-benzoquinone + Acceptor + H2O (R08775, EC 1.14.13.-). Catalysed by 3-demethoxyubiquinol 3-hydroxylase: coq7.
* L-Tyrosine => 3-(4-Hydroxyphenyl)pyruvate. L-Tyrosine + 2-Oxoglutarate <=> 3-(4-Hydroxyphenyl)pyruvate + L-Glutamate (R00734, EC 2.6.1.5). Catalysed by tyrosine aminotransferase: tat (DFA_00865).
* 3-(4-Hydroxyphenyl)pyruvate => Homogentisate. 3-(4-Hydroxyphenyl)pyruvate + Oxygen <=> Homogentisate + CO2 (R02521, EC 1.13.11.27). Catalysed by 4-hydroxyphenylpyruvate dioxygenase: hpd (DFA_03975).
* 4-Coumarate => p-Coumaroyl-CoA. ATP + 4-Coumarate + CoA <=> AMP + Diphosphate + p-Coumaroyl-CoA (R01616, EC 6.2.1.12). Catalysed by 4-coumarate--CoA ligase: 4cl1 (DFA_09884).
* 2-Hexaprenyl-3-methyl-5-hydroxy-6-methoxy-1,4-benzoquinone => Ubiquinone. 2-Hexaprenyl-3-methyl-5-hydroxy-6-methoxy-1,4-benzoquinone + S-Adenosyl-L-methionine <=> Ubiquinone-6 + S-Adenosyl-L-homocysteine (R02175, EC 2.1.1.64). Catalysed by polyprenyldihydroxybenzoate methyltransferase / 3-demethylubiquinol 3-O-methyltransferase: coq3.
* S-Adenosyl-L-methionine + 3-Demethylubiquinone-9 <=> S-Adenosyl-L-homocysteine + Ubiquinone-9 (R07235, EC 2.1.1.64). Catalysed by polyprenyldihydroxybenzoate methyltransferase / 3-demethylubiquinol 3-O-methyltransferase: coq3.
* 2-Polyprenyl-6-methoxyphenol + Oxygen <=> 2-Polyprenyl-6-methoxy-1,4-benzoquinone + H2O (R08773, EC 1.14.13.-). Catalysed by 4-hydroxy-3-polyprenylbenzoate 5-hydroxylase / 2-methoxy-6-polyprenylphenol 4-hydroxylase: coq6.
* 2-Polyprenyl-6-methoxy-1,4-benzoquinone + S-Adenosyl-L-methionine <=> 2-Polyprenyl-3-methyl-6-methoxy-1,4-benzoquinone + S-Adenosyl-L-homocysteine (R08774). Catalysed by 2-methoxy-6-polyprenyl-1,4-benzoquinol methylase: coq5.

Modules complete in this genome:
* Ubiquinone biosynthesis, eukaryotes, 4-hydroxybenzoate + polyprenyl-PP => ubiquinone (M00128)
